Glycosylphosphatidylinositol-anchor biosynthesis in Streptomyces malaysiense

Class: Glycolipid biosynthesis. Proteins placed by automatic annotation (unreviewed entries).

Other members. Genes: VT52_022415 (A0A1J4PWS5), VT52_019355 (A0A1J4Q140), VT52_009525 (A0A1J4Q4B7), VT52_009125 (A0A1J4Q4F5), VT52_008495 (A0A1J4Q658), VT52_002375 (A0A1J4Q6X2)
